Pathway: Photosynthesis - Kalymmatonema gypsitolerans
KEGG pathway scys00195
Organism: Kalymmatonema gypsitolerans (Prokaryotes > Bacteria > Cyanobacteriota > Kalymmatonema)
Projected from a reference pathway through KEGG orthologs, so not all of it need apply to this organism.
Only part of this genome's gene assignments is listed here.
Class: Metabolism > Energy metabolism

Photosynthesis in green plants and specialized bacteria is the process of utilizing light energy to synthesize organic compounds from carbon dioxide and water. It consists of the light dependent part (light reaction) and the light independent part (dark reaction, carbon fixation). The light reaction takes place in thylakoid, a membrane-bound compartment inside chloroplasts and cyanobacteria. The light energy is used by photosystems I and II to generate proton motive force and reducing power (NADPH or NADH). The proton motive force is used by ATP synthase to generate ATP, essentially in the same way as the mitochondrial respiratory chain. The supplies of ATP and NAD(P)H are then used to fix carbon dioxide.

## Reactions
- Plastoquinol + Oxidized plastocyanin => Plastoquinone + Reduced plastocyanin. Plastoquinol + 2 Oxidized plastocyanin + 2 H+ <=> Plastoquinone + 2 Reduced plastocyanin + 4 H+ (R03817, EC 7.1.1.6). Catalysed by cytochrome b6-f complex iron-sulfur subunit: petC (NIES4073_04720).
- Reduced plastocyanin + Oxidized ferredoxin => Oxidized plastocyanin + Reduced ferredoxin. Reduced plastocyanin + Oxidized ferredoxin + hn <=> Oxidized plastocyanin + Reduced ferredoxin (R09542, EC 1.97.1.12). Catalysed by photosystem I P700 chlorophyll a apoprotein A2: psaB (NIES4073_74020).

## Other genes on the map
- NIES4073_30290: F-type H+-transporting ATPase subunit a [K02108]
- NIES4073_30260: F-type H+-transporting ATPase subunit b [K02109]
- atpG (NIES4073_30270): ATP synthase subunit b' [K02109]
- NIES4073_30280: F-type H+-transporting ATPase subunit c [K02110]
- NIES4073_30240: F-type H+/Na+-transporting ATPase subunit alpha [K02111; EC 7.1.2.2, 7.2.2.1]
- NIES4073_63550: F-type H+/Na+-transporting ATPase subunit beta [K02112; EC 7.1.2.2, 7.2.2.1]
- NIES4073_30250: F-type H+-transporting ATPase subunit delta [K02113]
- NIES4073_63540: F-type H+-transporting ATPase subunit epsilon [K02114]
- NIES4073_30230: F-type H+-transporting ATPase subunit gamma [K02115]
- NIES4073_52800: cytochrome b/b6-like protein [K02637]
- petL (NIES4073_47970): cytochrome b6-f complex subunit 6 [K02642]
- psaE (NIES4073_71460): photosystem I subunit IV [K02693]
- psbT (NIES4073_35510): photosystem II PsbT protein [K02718]
- pbsY (NIES4073_69970): photosystem II PsbY protein [K02723]
- ycf9 (NIES4073_83110): photosystem II PsbZ protein [K02724]
- psbW (NIES4073_71410): photosystem II 13kDa protein [K08903]

## Modules complete in this genome
- F-type ATPase, prokaryotes and chloroplasts (M00157)
